Organism: Algoriphagus ornithinivorans. Proteins placed by automatic annotation (unreviewed entries).

Member: glycine hydroxymethyltransferase (EC 2.1.2.1). Genes: glyA (SAMN04488519_105274, A0A1I5G9G1)
  (6R)-5,10-methylene-5,6,7,8-tetrahydrofolate + glycine + H2O = (6S)-5,6,7,8-tetrahydrofolate + L-serine [RHEA:15481]
Member: methylenetetrahydrofolate reductase (NADH) (EC 1.5.1.54); methylenetetrahydrofolate reductase [NAD(P)H] (EC 1.5.1.20). Genes: SAMN04488519_102169 (A0A1I5C752)
  (6S)-5-methyl-5,6,7,8-tetrahydrofolate + NAD(+) = (6R)-5,10-methylene-5,6,7,8-tetrahydrofolate + NADH + H(+) [RHEA:19821]
Member: methylenetetrahydrofolate dehydrogenase (NADP(+)) (EC 1.5.1.5); methenyltetrahydrofolate cyclohydrolase (EC 3.5.4.9). Genes: folD (SAMN04488519_107234, A0A1I5HS76)
  (6R)-5,10-methylene-5,6,7,8-tetrahydrofolate + NADP(+) = (6R)-5,10-methenyltetrahydrofolate + NADPH [RHEA:22812]
  (6R)-5,10-methenyltetrahydrofolate + H2O = (6R)-10-formyltetrahydrofolate + H(+) [RHEA:23700]

Pathway: tetrahydrofolate interconversion (one-carbon metabolism) in Algoriphagus ornithinivorans.
